Homologous recombination - Anolis sagrei ordinatus (Brown anole)
KEGG pathway asao03440
Organism: Anolis sagrei ordinatus (Brown anole) (Eukaryotes > Animals > Reptiles > Squamata)
Derived from the reference map by orthology, which does not show that the pathway is active here.
Class: Genetic Information Processing > Replication and repair

[Interactions and regulation (reference wiring, genes placed by orthology)]
- ATM phosphorylates BRCA1.
- BRCA1 binds BRIP1, BARD1, RBBP8, PALB2 and ABRAXAS1.
- BRCA1 is linked to BRCA2 and SEM1 (relation type not given).
- RBBP8 binds MRE11.
- BRIP1 binds TOPBP1.
- BRCA2 binds SEM1.
- PALB2 binds BRCA2.
- RAD50 binds MRE11 and RBBP8.
- RAD50 is linked to NBN (relation type not given).
- BABAM1 binds BABAM2, BRCC3 and ABRAXAS1.
- BABAM1 is linked to UIMC1 (relation type not given).

[Genes]
- PNPT1 (132761593): polyribonucleotide nucleotidyltransferase 1, mitochondrial [K00962; EC 2.7.7.8]
- CDK1 (132771220): cyclin-dependent kinase 1 [K02087; EC 2.7.11.22, 2.7.11.23]
- CDK2 (132768209): cyclin-dependent kinase 2 [K02206; EC 2.7.11.22]
- MCM5 (132775892): DNA replication licensing factor MCM5 [K02209; EC 5.6.2.3]
- MCM7 (132772911): DNA replication licensing factor MCM7 isoform X1 [K02210; EC 5.6.2.3]
- MCM4 (132774809): DNA replication licensing factor MCM4 [K02212; EC 5.6.2.3]
- CHEK1 (132782654): serine/threonine-protein kinase Chk1 isoform X1 [K02216; EC 2.7.11.1]
- POLD1 (132778085): DNA polymerase delta catalytic subunit [K02327; EC 2.7.7.7]
- POLD2 (132782773): DNA polymerase delta subunit 2 [K02328]
- MCM2 (132769325): DNA replication licensing factor MCM2 [K02540; EC 5.6.2.3]
- MCM3 (132780877): DNA replication licensing factor MCM3 [K02541; EC 5.6.2.3]
- MCM6 (132775196): DNA replication licensing factor MCM6 [K02542; EC 5.6.2.3]
- RAD1 (132766917): cell cycle checkpoint protein RAD1 [K02830; EC 3.1.11.2]
- SSBP1 (132775819): single-strand DNA-binding protein [K03111]
- 132779742: single-strand DNA-binding protein [K03111]
- TOP3B (132781611): DNA topoisomerase 3-beta-1 [K03165; EC 5.6.2.1]
- TOP3A (132782108): DNA topoisomerase 3-alpha isoform X1 [K03165; EC 5.6.2.1]
- POLD3 (132772321): DNA polymerase delta subunit 3 [K03504]
- POLD4 (132773198): DNA polymerase delta subunit 4 [K03505]
- 132782485: DNA polymerase delta subunit 4 [K03505]
- 132777525: cellular tumor antigen p53-like [K04451]
- 132777527: cellular tumor antigen p53-like [K04451]
- 132777528: cellular tumor antigen p53-like [K04451]
- RAD51 (132766093): DNA repair protein RAD51 homolog 1 [K04482]
- ATM (132772174): serine-protein kinase ATM [K04728; EC 2.7.11.1]
- ATR (132770634): serine/threonine-protein kinase ATR [K06640; EC 2.7.11.1]
- CHEK2 (132780926): serine/threonine-protein kinase Chk2 [K06641; EC 2.7.11.1]
- RAD17 (132767100): cell cycle checkpoint protein [K06662]
- RPA1 (132763347): replication protein A 70 kDa DNA-binding subunit [K07466]
- MLH1 (132778575): DNA mismatch repair protein MLH1 [K08734]
- MSH6 (132761566): DNA mismatch repair protein MSH6 [K08737]
- BRCA2 (132772096): breast cancer type 2 susceptibility protein isoform X1 [K08775]
- MUS81 (132764260): crossover junction endonuclease MUS81 [K08991; EC 3.1.22.-]
- UBE2N (132776098): ubiquitin-conjugating enzyme E2 N [K10580; EC 2.3.2.23]
- HERC2 (132771611): E3 ubiquitin-protein ligase HERC2 isoform X1 [K10595; EC 2.3.2.26]
- BRCA1 (132778368): breast cancer type 1 susceptibility protein isoform X1 [K10605; EC 2.3.2.27]
- RAD18 (132769373): E3 ubiquitin-protein ligase RAD18 isoform X1 [K10627; EC 2.3.2.27]
- RNF8 (132761310): E3 ubiquitin-protein ligase RNF8 isoform X1 [K10667; EC 2.3.2.27]
- BARD1 (132778427): BRCA1-associated RING domain protein 1 [K10683]
- UBE2V2 (132774810): ubiquitin-conjugating enzyme E2 variant [K10704]
- TOPBP1 (132778620): topoisomerase (DNA) II binding protein 1 [K10728]
- 132775166: ATP-dependent DNA helicase Q4-like [K10730; EC 5.6.2.4]
- RPA2 (132780332): replication factor A2 [K10739]
- 132778823: replication protein A 14 kDa subunit-like [K10740]
- DNA2 (132771194): DNA replication ATP-dependent helicase/nuclease DNA2 isoform X1 [K10742; EC 5.6.2.3, 3.1.-.-]
- EXO1 (132761218): exonuclease 1 [K10746; EC 3.1.-.-]
- LIG1 (132778017): DNA ligase 1 [K10747; EC 6.5.1.1, 6.5.1.6, 6.5.1.7]
- MRE11 (132772225): double-strand break repair protein MRE11 [K10865]
- RAD50 (132768869): DNA repair protein RAD50 [K10866; EC 3.6.-.-]
- NBN (132774968): nibrin [K10867]
- RAD51B (132767339): RAD51-like protein 1 [K10869]
- RAD51C (132763514): RAD51-like protein 2 [K10870]
- 132763821: RAD51-like protein 3 [K10871]
- RAD51D (132769739): RAD51-like protein 3 [K10871]
- RAD52 (132775781): DNA repair and recombination protein RAD52 [K10873]
- RAD54L (132773874): DNA repair and recombination protein RAD54 and RAD54-like protein [K10875; EC 5.6.2.-]
- RAD54B (132774986): DNA repair and recombination protein RAD54B [K10877; EC 5.6.2.-]
- XRCC2 (132779796): DNA-repair protein XRCC2 [K10879]
- XRCC3 (132761880): DNA-repair protein XRCC3 [K10880]
- SEM1 (132778830): 26S proteasome complex subunit SEM1 [K10881]
- FANCM (132762163): fanconi anemia group M protein [K10896]
- PALB2 (132781906): partner and localizer of BRCA2 [K10897]
- WRN (132768147): bifunctional 3'-5' exonuclease/ATP-dependent helicase WRN isoform X1 [K10900; EC 5.6.2.4]
- BLM (132762443): recQ-like DNA helicase BLM [K10901; EC 5.6.2.4]
- RECQL5 (132768611): ATP-dependent DNA helicase Q5 isoform X1 [K10902; EC 5.6.2.4]
- HUS1 (132778507): HUS1 checkpoint protein [K10903]
- ATRIP (132769205): ATR interacting protein [K10905]
- RMI1 (132767316): RecQ-mediated genome instability protein 1 [K10990]
- RAD9A (132773204): cell cycle checkpoint control protein RAD9A isoform X1 [K10994; EC 3.1.11.2]
- RTEL1 (132773020): regulator of telomere elongation helicase 1 isoform X1 [K11136; EC 5.6.2.3]
- 132765153: histone H2A-like [K11251]
- 132765154: histone H2A-like [K11251]
- 132765562: histone H2A type 2-C-like [K11251]
- 132766737: histone H2A-like [K11251]
- 132768169: histone H2A type 2-C-like [K11251]
- 132768170: late histone H2A.2.2-like [K11251]
- 132768172: histone H2A type 2-C [K11251]
- 132768898: core histone macro-H2A.1 isoform X1 [K11251]
- 132769310: histone H2A type 2-B-like [K11251]
- 132771177: core histone macro-H2A.2 [K11251]
- 132771582: histone H2A, sperm-like isoform X1 [K11251]
- 132771583: histone H2A, sperm-like [K11251]
- 132775432: histone H2A-beta, sperm-like [K11251]
- 132776967: histone H2A.Z [K11251]
- 132777584: histone H2A type 2-C-like [K11251]
- 132777585: histone H2A type 2-C-like [K11251]
- 132777671: histone H2A type 2-C-like [K11251]
- 132777673: histone H2A type 1-E [K11251]
- 132777687: histone H2A type 2-C-like [K11251]
- 132782428: histone H2A-beta, sperm [K11251]
- 132782596: histone H2A.V [K11251]
- PDS5B (132772094): sister chromatid cohesion protein PDS5 homolog B isoform X1 [K11267]
- PDS5A (132776601): sister chromatid cohesion protein PDS5 homolog A isoform X1 [K11267]
- 132769311: histone H1.10 [K11275]
- 132775368: histone H1-like [K11275]
- 132775923: histone H1.0 [K11275]
- 132777582: histone H1.10-like [K11275]
- 132777591: histone H1.01-like [K11275]
- 132777839: histone H1.4-like [K11275]
- 132777840: histone H1.4-like [K11275]
- 132779300: histone H1.01-like [K11275]
- BRCC3 (132763007): lys-63-specific deubiquitinase BRCC36 [K11864; EC 3.4.19.-]
- BABAM2 (132761335): BRISC and BRCA1-A complex member 2 [K12173]
- SLX1A (132777837): structure-specific endonuclease subunit SLX1 [K15078; EC 3.6.1.-]
- PIF1 (132773803): ATP-dependent DNA helicase PIF1 [K15255; EC 5.6.2.3]
- GEN1 (132782507): holliday junction resolvase GEN1/YEN1 [K15338; EC 3.1.-.-]
- BRIP1 (132763817): Fanconi anemia group J protein [K15362; EC 5.6.2.3]
- RMI2 (132766614): RecQ-mediated genome instability protein 2 [K15365]
- PIAS4 (132781747): E3 SUMO-protein ligase PIAS4 isoform X1 [K16065; EC 2.3.2.27]
- RBBP8 (132774762): DNA endonuclease RBBP8 [K20773; EC 3.1.-.-]
- ABRAXAS1 (132777029): BRCA1-A complex subunit Abraxas [K20774]
- UIMC1 (132769042): BRCA1-A complex subunit RAP80 [K20775]
- BABAM1 (132781722): BRISC and BRCA1-A complex member 1 [K20776]
- RNF168 (132770731): E3 ubiquitin-protein ligase RNF168 [K20779; EC 2.3.2.31]
- TP53BP1 (132762468): TP53-binding protein 1 isoform X1 [K20915]
- NSMCE2 (132775109): E3 SUMO-protein ligase NSE2 [K22756; EC 2.3.2.-]
- 132778530: fidgetin-like protein 1 isoform X1 [K22766; EC 5.6.2.-]
- SMC5 (132767360): structural maintenance of chromosomes protein 5 [K22803]
- SMC6 (132782496): structural maintenance of chromosomes protein 6 [K22804]
- SPIDR (132774812): DNA repair-scaffolding protein [K22806]
- NSMCE1 (132781896): non-structural maintenance of chromosomes element 1 homolog [K22817; EC 2.3.2.27]
- 132767893: non-structural maintenance of chromosomes element 3 [K22823]
- NSMCE4A (132771017): non-structural maintenance of chromosomes element 4 [K22825]
- ZSWIM7 (132763411): zinc finger SWIM domain-containing protein 7 [K25770]
